Organism: Streptomyces noursei. Proteins placed by automatic annotation (unreviewed entries).

Sub-pathway: protein N(6)-(lipoyl)lysine from octanoyl-[acyl-carrier-protein]
Step 1 of 2: lipoyl(octanoyl) transferase (EC 2.3.1.181). Genes: lipB (AOB60_15675, A0A2N8PLV4)
  octanoyl-[ACP] + L-lysyl-[protein] = N(6)-octanoyl-L-lysyl-[protein] + holo-[ACP] + H(+) [RHEA:17665]
Step 2 of 2: lipoyl synthase (EC 2.8.1.8). Genes: lipA (AOB60_15680, A0A2N8PLV8)
  [[Fe-S] cluster scaffold protein carrying a second [4Fe-4S](2+) cluster] + N(6)-octanoyl-L-lysyl-[protein] + 2 oxidized [2Fe-2S]-[ferredoxin] + 2 S-adenosyl-L-methionine + 4 H(+) = [[Fe-S] cluster scaffold protein] + N(6)-[(R)-dihydrolipoyl]-L-lysyl-[protein] + 4 Fe(3+) + 2 hydrogen sulfide + 2 5'-deoxyadenosine + 2 L-methionine + 2 reduced [2Fe-2S]-[ferredoxin] [RHEA:16585]

Pathway: protein lipoylation via endogenous pathway (protein modification) in Streptomyces noursei.
